A KEGG organism pathway
Organism: Micromonospora profundi (Prokaryotes > Bacteria > Actinomycetota > Micromonospora)
Derived from the reference map by orthology, which does not show that the pathway is active here.
Only part of this genome's gene assignments is listed here.

[Reaction sequence 1]
(1) D-Glucose 1-phosphate => dTDP-glucose. dTTP + D-Glucose 1-phosphate <=> Diphosphate + dTDP-glucose (R02328, EC 2.7.7.24). Catalysed by glucose-1-phosphate thymidylyltransferase: Q3V37_18330, rfbA (Q3V37_21370).
(2) dTDP-glucose => dTDP-4-oxo-6-deoxy-D-glucose. dTDP-glucose <=> dTDP-4-oxo-6-deoxy-D-glucose + H2O (R06513, EC 4.2.1.46). Catalysed by dTDP-glucose 4,6-dehydratase: Q3V37_07445, rfbB (Q3V37_21365).
(3) dTDP-4-oxo-6-deoxy-D-glucose <=> dTDP-4-dehydro-beta-L-rhamnose (R06514, EC 5.1.3.13). Catalysed by dTDP-4-dehydrorhamnose 3,5-epimerase: rfbC (Q3V37_21375).
(4) dTDP-4-dehydro-beta-L-rhamnose => dTDP-L-rhamnose. dTDP-L-rhamnose + NADP+ <=> dTDP-4-dehydro-beta-L-rhamnose + NADPH + H+ (R02777, EC 1.1.1.133). Catalysed by dTDP-4-dehydrorhamnose reductase: Q3V37_26820.

[Further reactions]
D-Glucose 1-phosphate <=> D-Glucose 6-phosphate (R08639, EC 5.4.2.2). Catalysed by phosphoglucomutase: pgm (Q3V37_27920).
D-Glucose 6-phosphate <=> 1D-myo-Inositol 3-phosphate (R07324, EC 5.5.1.4). Catalysed by myo-inositol-1-phosphate synthase: Q3V37_07090, Q3V37_13920.
1D-myo-Inositol 3-phosphate => myo-Inositol. 1D-myo-Inositol 3-phosphate + H2O <=> myo-Inositol + Orthophosphate (R01187, EC 3.1.3.25). Catalysed by myo-inositol-1(or 4)-monophosphatase: Q3V37_30200.
myo-Inositol => 2,4,6/3,5-Pentahydroxycyclohexanone. myo-Inositol + NAD+ <=> 2,4,6/3,5-Pentahydroxycyclohexanone + NADH + H+ (R01183, EC 1.1.1.18). Catalysed by myo-inositol 2-dehydrogenase / D-chiro-inositol 1-dehydrogenase: Q3V37_20855.
1-Amino-1-deoxy-scyllo-inositol 4-phosphate => 1-Guanidino-1-deoxy-scyllo-inositol 4-phosphate. L-Arginine + 1-Amino-1-deoxy-scyllo-inositol 4-phosphate <=> L-Ornithine + 1-Guanidino-1-deoxy-scyllo-inositol 4-phosphate (R03477, EC 2.1.4.2). Catalysed by scyllo-inosamine-4-phosphate amidinotransferase 1: Q3V37_14025.
D-Glucose => D-Glucose 6-phosphate. ATP + D-Glucose <=> ADP + D-Glucose 6-phosphate (R00299, EC 2.7.1.2). Catalysed by glucokinase: Q3V37_00375, Q3V37_09090, Q3V37_15620.

The pathway described above: Streptomycin biosynthesis - Micromonospora profundi
KEGG pathway mprn00521
Class: Metabolism > Biosynthesis of other secondary metabolites

[Modules complete in this genome]
dTDP-L-Rha biosynthesis, Glc-1P => dTDP-L-Rha (M00793)
